Organism: Mus musculus (translated from human by orthology)
Modification: phosphorylation
Evidence: text mining, prediction, high-throughput screens or automatic expansion of pathway diagrams; not curated as such by hand; the effect may be indirect

Proteins and sites reported downstream:
- Egfr: Tyr1197 [REACH; PMID 22437320]

Upstream protein: Cebpg
Protein name: CCAAT/enhancer-binding protein gamma